One subsystem of AGORA2 Staphylococcus lentus ERR2221130, a genome-scale metabolic model of Staphylococcus lentus ERR2221130, version 2.01: 7 reactions and 7 genes.

1. Acetyl-L,L-diaminopimelate aminotransferase, EC 2.6.1.-
   2-Oxoglutarate + N6-Acetyl-LL-2,6-diaminoheptanedioate ⇌ N Acetyl L 2 amino 6 oxopimelate + L-glutamate  (cytosol)
   Genes: ERR2221130.contigs.RAST.CDS.1696

2. succinyldiaminopimelate transaminase, EC 2.6.1.17
   2-Oxoglutarate + N-Succinyl-LL-2,6-diaminoheptanedioate ⇌ L-glutamate + N-Succinyl-2-L-amino-6-oxoheptanedioate  (cytosol)
   Genes: ERR2221130.contigs.RAST.CDS.2132

3. N-acetyl-L,L-diaminopimelate deacetylase irreversible
   H2O + N6-Acetyl-LL-2,6-diaminoheptanedioate → LL-2,6-Diaminoheptanedioate + Acetate  (cytosol)
   Genes: ERR2221130.contigs.RAST.CDS.412 or ERR2221130.contigs.RAST.CDS.682

4. diaminopimelate epimerase, EC 5.1.1.7
   LL-2,6-Diaminoheptanedioate ⇌ meso-2,6-Diaminoheptanedioate  (cytosol)
   Genes: ERR2221130.contigs.RAST.CDS.413

5. diaminopimelate decarboxylase, EC 4.1.1.20
   meso-2,6-Diaminoheptanedioate + H+ → CO2 + L-lysine  (cytosol)
   Genes: ERR2221130.contigs.RAST.CDS.414

6. lysine decarboxylase, EC 4.1.1.18
   H+ + L-lysine → 1,5-Diaminopentane + CO2  (cytosol)
   Genes: ERR2221130.contigs.RAST.CDS.322

7. L-2-Amino-6-oxopimelate conversion to 2,3,4,5-Tetrahydrodipicolinate (spontaneous)
   L-2-Amino-6-oxopimelate → H2O + H+ + 2,3,4,5-Tetrahydrodipicolinate  (cytosol)

Subsystem: Lysine metabolism